Integrated stress response (ISR) signaling pathway - Onion yellows phytoplasma OY-M
KEGG pathway poy04156
Organism: Onion yellows phytoplasma OY-M (Prokaryotes > Bacteria > Mycoplasmatota > Phytoplasma)
The steps and any description are KEGG's general ones. This genome's genes are matched to them by orthology.
Class: Cellular Processes > Cell growth and death

## Genes
* dnaK (PAM_704): molecular chaperone DnaK [K04043]
* groEL (PAM_121): chaperonin GroEL [K04077; EC 5.6.1.7]
